AGORA2 Prevotella bergensis DSM 17361: Glutamate metabolism
Organism: Prevotella bergensis DSM 17361
5 reactions and 6 genes.
Reactions are grouped by the subsystem they have in other AGORA2 strains.

1. glutamate racemase, EC 5.1.1.3
   D-Glutamate ⇌ L-glutamate  (cytoplasm)
   Genes: HMPREF0645_RS09440

2. Glutamine Synthetase, EC 6.3.1.2
   ATP + L-glutamate + Ammonium → ADP + L-glutamine + proton + hydrogenphosphate  (cytoplasm)
   Genes: HMPREF0645_RS09785

3. glutaminase, EC 1.4.1.13, 1.4.7.1, 3.5.1.2, 3.5.1.38, 4.3.3.6, 6.3.4.2, 6.3.5.2, 6.3.5.4, 6.3.5.5
   L-glutamine + Water → L-glutamate + Ammonium  (cytoplasm)
   Genes: HMPREF0645_RS06535

4. glutamate dehydrogenase (NADP), EC 1.4.1.4
   L-glutamate + Water + Nicotinamide adenine dinucleotide phosphate ⇌ 2-Oxoglutarate + proton + Nicotinamide adenine dinucleotide phosphate - reduced + Ammonium  (cytoplasm)
   Genes: HMPREF0645_RS01750 or HMPREF0645_RS00385

5. L-Glutamate:NADP+ oxidoreductase (transaminating), EC 1.4.1.13
   2 L-glutamate + Nicotinamide adenine dinucleotide phosphate ⇌ 2-Oxoglutarate + L-glutamine + proton + Nicotinamide adenine dinucleotide phosphate - reduced  (cytoplasm)
   Genes: HMPREF0645_RS00370 and unknown gene

Genes: HMPREF0645_RS09785, HMPREF0645_RS01750, HMPREF0645_RS00385, HMPREF0645_RS06535, HMPREF0645_RS00370, HMPREF0645_RS09440